Organism: Solemya velesiana gill symbiont. Proteins placed by automatic annotation (unreviewed entries).

Sub-pathway: D-ribulose 5-phosphate from D-glucose 6-phosphate (oxidative stage)
Step 1 of 3: glucose-6-phosphate dehydrogenase (NADP(+)) (EC 1.1.1.49); glucose-6-phosphate dehydrogenase [NAD(P)(+)] (EC 1.1.1.363). Genes: zwf (BOW51_07835, A0A1T2KUB8)
  D-glucose 6-phosphate + NADP(+) = 6-phospho-D-glucono-1,5-lactone + NADPH + H(+) [RHEA:15841]
Step 2 of 3: 6-phosphogluconolactonase (EC 3.1.1.31). Genes: pgl (BOW51_07840, A0A1T2KTY9)
  6-phospho-D-glucono-1,5-lactone + H2O = 6-phospho-D-gluconate + H(+) [RHEA:12556]
Step 3 of 3: phosphogluconate dehydrogenase (NADP(+)-dependent, decarboxylating) (EC 1.1.1.44). Genes: BOW51_07830 (A0A1T2KTY6)
  6-phospho-D-gluconate + NADP(+) = D-ribulose 5-phosphate + CO2 + NADPH [RHEA:10116]

Pathway: pentose phosphate pathway (carbohydrate degradation) in Solemya velesiana gill symbiont.
